Pathway: Glycine, serine and threonine metabolism - Fuscovulum ytuae
KEGG pathway fyt00260
Organism: Fuscovulum ytuae (Prokaryotes > Bacteria > Alphaproteobacteria > Fuscovulum)
Genes are placed on KEGG's reference pathway by orthology. The organism may not use every step.
Only part of this genome's gene assignments is listed here.
Class: Metabolism > Amino acid metabolism

## Serine biosynthesis, glycerate-3P => serine (module M00020, complete in this genome)
(1) 3-Phospho-D-glycerate <=> 3-Phosphonooxypyruvate. 3-Phospho-D-glycerate + NAD+ <=> 3-Phosphonooxypyruvate + NADH + H+ (R01513, EC 1.1.1.95). Catalysed by D-3-phosphoglycerate dehydrogenase / 2-oxoglutarate reductase: serA (QF092_11345), QF092_11940.
(2) 3-Phosphonooxypyruvate <=> O-Phospho-L-serine. O-Phospho-L-serine + 2-Oxoglutarate <=> 3-Phosphonooxypyruvate + L-Glutamate (R04173, EC 2.6.1.52). Catalysed by phosphoserine aminotransferase: QF092_11350.
(3) O-Phospho-L-serine => L-Serine. O-Phospho-L-serine + H2O <=> L-Serine + Orthophosphate (R00582, EC 3.1.3.3). Catalysed by phosphoserine phosphatase: serB (QF092_11355).

## Betaine biosynthesis, choline => betaine (module M00555, complete in this genome)
(1) Choline => Betaine aldehyde. Choline + Acceptor <=> Betaine aldehyde + Reduced acceptor (R01025, EC 1.1.99.1). Catalysed by choline dehydrogenase: betA (QF092_07375), QF092_18955.
(2) Betaine aldehyde => Betaine. Betaine aldehyde + NAD+ + H2O <=> Betaine + NADH + 2 H+ (R02565, EC 1.2.1.8). Catalysed by betaine-aldehyde dehydrogenase: betB (QF092_07385). Alternatively: Betaine aldehyde + NADP+ + H2O <=> Betaine + NADPH + 2 H+ (R02566, EC 1.2.1.8). Catalysed by betaine-aldehyde dehydrogenase: betB.

## Glycine cleavage system (module M00621, complete in this genome)
(1) Glycine + Lipoylprotein <=> [Protein]-S8-aminomethyldihydrolipoyllysine + CO2 (R03425, EC 1.4.4.2). Catalysed by glycine cleavage system P protein (glycine dehydrogenase): gcvP (QF092_18265).
(2) [Protein]-S8-aminomethyldihydrolipoyllysine + Tetrahydrofolate <=> Dihydrolipoylprotein + 5,10-Methylenetetrahydrofolate + Ammonia (R04125, EC 2.1.2.10). Catalysed by glycine cleavage system T protein (aminomethyltransferase): QF092_01070, QF092_01100, gcvT (QF092_18255), QF092_19775.
(3) Dihydrolipoylprotein => Lipoylprotein. Dihydrolipoylprotein + NAD+ <=> Lipoylprotein + NADH + H+ (R03815, EC 1.8.1.4). Catalysed by dihydrolipoyl dehydrogenase: lpdA (QF092_03490), lpdA (QF092_08975).
(4) From the substrate of step 2: Glycine + Tetrahydrofolate => Ammonia + 5,10-Methylenetetrahydrofolate. Glycine + Tetrahydrofolate + NAD+ <=> 5,10-Methylenetetrahydrofolate + Ammonia + CO2 + NADH + H+ (R01221, EC 1.4.1.27). Catalysed by glycine cleavage system P protein (glycine dehydrogenase): gcvP; dihydrolipoyl dehydrogenase: lpdA; glycine cleavage system T protein (aminomethyltransferase): QF092_01070, QF092_01100, gcvT, QF092_19775; glycine cleavage system H protein: gcvH (QF092_18260).

## Threonine biosynthesis, aspartate => homoserine => threonine (module M00018, partly present)
(1) L-Aspartate => 4-Phospho-L-aspartate. ATP + L-Aspartate <=> ADP + 4-Phospho-L-aspartate (R00480, EC 2.7.2.4). Catalysed by aspartate kinase: QF092_07300.
(2) 4-Phospho-L-aspartate => L-Aspartate 4-semialdehyde. L-Aspartate 4-semialdehyde + Orthophosphate + NADP+ <=> 4-Phospho-L-aspartate + NADPH + H+ (R02291, EC 1.2.1.11). Catalysed by aspartate-semialdehyde dehydrogenase: QF092_11165.
(3) L-Aspartate 4-semialdehyde <=> L-Homoserine. L-Homoserine + NAD+ <=> L-Aspartate 4-semialdehyde + NADH + H+ (R01773, EC 1.1.1.3). Catalysed by homoserine dehydrogenase: QF092_08585. Alternatively: L-Homoserine + NADP+ <=> L-Aspartate 4-semialdehyde + NADPH + H+ (R01775, EC 1.1.1.3). Catalysed by homoserine dehydrogenase: QF092_08585.
(4) L-Homoserine => O-Phospho-L-homoserine. Reaction R01771.
(5) O-Phospho-L-homoserine => L-Threonine. O-Phospho-L-homoserine + H2O <=> L-Threonine + Orthophosphate (R01466, EC 4.2.3.1). Catalysed by threonine synthase: thrC (QF092_01525).

## Betaine degradation, bacteria, betaine => pyruvate (module M00975, partly present)
(1) Betaine => N,N-Dimethylglycine. Reaction R13016.
(2) N,N-Dimethylglycine => Sarcosine. N,N-Dimethylglycine + Tetrahydrofolate + Electron-transferring flavoprotein <=> Sarcosine + 5,10-Methylenetetrahydrofolate + Reduced electron-transferring flavoprotein (R01565, EC 1.5.8.4). Catalysed by dimethylglycine dehydrogenase: QF092_02100, QF092_02620, QF092_10265, QF092_15240.
(3) Sarcosine => Glycine. Sarcosine + H2O + Oxygen <=> Glycine + Formaldehyde + Hydrogen peroxide (R00610, EC 1.5.3.1). Catalysed by sarcosine oxidase, subunit alpha: QF092_04800; sarcosine oxidase, subunit beta: QF092_04810; sarcosine oxidase, subunit delta: QF092_04805; sarcosine oxidase, subunit gamma: QF092_04795, QF092_08535. Alternatively: Sarcosine + Tetrahydrofolate + Oxygen <=> Glycine + 5,10-Methylenetetrahydrofolate + Hydrogen peroxide (R12967, EC 1.5.3.24). Catalysed by sarcosine oxidase, subunit alpha: QF092_04800; sarcosine oxidase, subunit beta: QF092_04810; sarcosine oxidase, subunit delta: QF092_04805; sarcosine oxidase, subunit gamma: QF092_04795, QF092_08535.
(4) Glycine <=> L-Serine. 5,10-Methylenetetrahydrofolate + Glycine + H2O <=> Tetrahydrofolate + L-Serine (R00945, EC 2.1.2.1). Catalysed by glycine hydroxymethyltransferase: QF092_11725, glyA (QF092_18445).
(5) L-Serine => Pyruvate. L-Serine <=> Pyruvate + Ammonia (R00220, EC 4.3.1.17, 4.3.1.19). Catalysed by L-serine dehydratase: QF092_08305; threonine dehydratase: QF092_00680, QF092_07380, ilvA (QF092_13490).

## Further reactions
* L-Cystathionine <=> L-Cysteine. L-Cystathionine + H2O <=> L-Cysteine + Ammonia + 2-Oxobutanoate (R01001, EC 4.4.1.1). Catalysed by cystathionine gamma-lyase: QF092_02125.
* L-Threonine <=> Glycine. L-Threonine <=> Glycine + Acetaldehyde (R00751, EC 4.1.2.48). Catalysed by threonine aldolase: QF092_09870.
* Glycine <=> L-2-Amino-3-oxobutanoic acid. Acetyl-CoA + Glycine <=> CoA + L-2-Amino-3-oxobutanoic acid (R00371, EC 2.3.1.29). Catalysed by glycine C-acetyltransferase: QF092_01740.
* Glycine <=> Glyoxylate. Glycine + 2-Oxoglutarate <=> Glyoxylate + L-Glutamate (R00372, EC 2.6.1.44). Catalysed by alanine-glyoxylate transaminase / serine-glyoxylate transaminase / serine-pyruvate transaminase: QF092_06515, QF092_10360, QF092_14525.
* Creatine => Sarcosine. Creatine + H2O <=> Sarcosine + Urea (R01566, EC 3.5.3.3). Catalysed by creatinase: QF092_03170.
* Glycine => 5-Aminolevulinate. Succinyl-CoA + Glycine <=> 5-Aminolevulinate + CoA + CO2 (R00830, EC 2.3.1.37). Catalysed by 5-aminolevulinate synthase: hemA (QF092_03405), hemA (QF092_06770).
* Glycine <=> L-Allothreonine. L-Allothreonine <=> Glycine + Acetaldehyde (R06171, EC 4.1.2.48). Catalysed by threonine aldolase: QF092_09870.
* L-Threonine => 2-Oxobutanoate. L-Threonine <=> 2-Oxobutanoate + Ammonia (R00996, EC 4.3.1.19). Catalysed by threonine dehydratase: QF092_00680, QF092_07380, ilvA.
* L-Threonine => L-2-Amino-3-oxobutanoic acid. L-Threonine + NAD+ <=> L-2-Amino-3-oxobutanoic acid + NADH + H+ (R01465, EC 1.1.1.103). Catalysed by threonine 3-dehydrogenase: tdh (QF092_01745).
* L-Serine <=> Hydroxypyruvate. L-Serine + Pyruvate <=> Hydroxypyruvate + L-Alanine (R00585, EC 2.6.1.51). Catalysed by alanine-glyoxylate transaminase / serine-glyoxylate transaminase / serine-pyruvate transaminase: QF092_06515, QF092_10360, QF092_14525.
* L-Serine <=> Glycine. L-Serine + Glyoxylate <=> Hydroxypyruvate + Glycine (R00588, EC 2.6.1.45). Catalysed by alanine-glyoxylate transaminase / serine-glyoxylate transaminase / serine-pyruvate transaminase: QF092_06515, QF092_10360, QF092_14525.
* L-Serine => Phosphatidylserine. CDP-diacylglycerol + L-Serine <=> CMP + Phosphatidylserine (R01800, EC 2.7.8.8). Catalysed by CDP-diacylglycerol---serine O-phosphatidyltransferase: pssA (QF092_08165).
* L-Serine => L-Tryptophan. L-Serine + Indoleglycerol phosphate <=> L-Tryptophan + D-Glyceraldehyde 3-phosphate + H2O (R02722, EC 4.2.1.20). Catalysed by tryptophan synthase alpha chain: trpA (QF092_09245); tryptophan synthase beta chain: trpB (QF092_16505).
* D-Glycerate <=> Hydroxypyruvate. D-Glycerate + NAD+ <=> Hydroxypyruvate + NADH + H+ (R01388, EC 1.1.1.81). Catalysed by glyoxylate/hydroxypyruvate reductase: QF092_18170.
* D-Glycerate <=> Hydroxypyruvate. D-Glycerate + NADP+ <=> Hydroxypyruvate + NADPH + H+ (R01392, EC 1.1.1.79, 1.1.1.81). Catalysed by glyoxylate/hydroxypyruvate reductase: QF092_18170.
* D-Glycerate => 2-Phospho-D-glycerate. D-Glycerate + ATP <=> 2-Phospho-D-glycerate + ADP (R08572, EC 2.7.1.165). Catalysed by glycerate 2-kinase: QF092_01480.
* 2-Phospho-D-glycerate <=> 3-Phospho-D-glycerate (R01518, EC 5.4.2.12). Catalysed by 2,3-bisphosphoglycerate-independent phosphoglycerate mutase: gpmI (QF092_10810).

## Modules complete in this genome
* Serine biosynthesis, glycerate-3P => serine (M00020)
* Betaine biosynthesis, choline => betaine (M00555)
* Glycine cleavage system (M00621)
